# Citrate cycle (TCA cycle) - Cottoperca gobio
KEGG pathway cgob00020
Organism: Cottoperca gobio (Eukaryotes > Animals > Fishes > other Teleostei)
Derived from the reference map by orthology, which does not show that the pathway is active here.
Class: Metabolism > Carbohydrate metabolism

The citrate cycle (TCA cycle, Krebs cycle) is an important aerobic pathway for the final steps of the oxidation of carbohydrates and fatty acids. The cycle starts with acetyl-CoA, the activated form of acetate, derived from glycolysis and pyruvate oxidation for carbohydrates and from beta oxidation of fatty acids. The two-carbon acetyl group in acetyl-CoA is transferred to the four-carbon compound of oxaloacetate to form the six-carbon compound of citrate. In a series of reactions two carbons in citrate are oxidized to CO2 and the reaction pathway supplies NADH for use in the oxidative phosphorylation and other metabolic processes. The pathway also supplies important precursor metabolites including 2-oxoglutarate. At the end of the cycle the remaining four-carbon part is transformed back to oxaloacetate. According to the genome sequence data, many organisms seem to lack genes for the full cycle, but contain genes for specific segments.

[Citrate cycle (TCA cycle, Krebs cycle) (module M00009, complete in this genome)]
1) Acetyl-CoA + Oxaloacetate <=> Citrate. Citrate + CoA <=> Acetyl-CoA + H2O + Oxaloacetate (R00351, EC 2.3.3.1). Catalysed by citrate synthase: cs (115004802).
2) Citrate <=> Isocitrate. Citrate <=> cis-Aconitate + H2O (R01325, EC 4.2.1.3). Catalysed by aconitate hydratase: 115011803, aco2 (115024800), aco1 (115023865). Then: Isocitrate <=> cis-Aconitate + H2O (R01900, EC 4.2.1.3). Catalysed by aconitate hydratase: 115011803, aco2, aco1. Alternatively: Citrate <=> Isocitrate (R01324, EC 4.2.1.3). Catalysed by aconitate hydratase: 115011803, aco2, aco1.
3) Isocitrate => 2-Oxoglutarate. Isocitrate + NADP+ <=> Oxalosuccinate + NADPH + H+ (R01899, EC 1.1.1.42). Catalysed by isocitrate dehydrogenase: 115025112, idh1 (115026354), idh2 (115009706). Then: Oxalosuccinate <=> 2-Oxoglutarate + CO2 (R00268, EC 1.1.1.42). Catalysed by isocitrate dehydrogenase: 115025112, idh1, idh2. Alternatively: Isocitrate + NADP+ <=> 2-Oxoglutarate + CO2 + NADPH + H+ (R00267, EC 1.1.1.42). Catalysed by isocitrate dehydrogenase: 115025112, idh1, idh2. Alternatively: Isocitrate + NAD+ <=> 2-Oxoglutarate + CO2 + NADH + H+ (R00709, EC 1.1.1.41). Catalysed by isocitrate dehydrogenase (NAD+): idh3b (115008576), idh3a (115009331), idh3g (115010641), 115011011.
4) 2-Oxoglutarate + Enzyme N6-(lipoyl)lysine => [Dihydrolipoyllysine-residue succinyltransferase] S-succinyldihydrolipoyllysine. 2-Oxoglutarate + Thiamin diphosphate <=> 3-Carboxy-1-hydroxypropyl-ThPP + CO2 (R00621, EC 1.2.4.2). Catalysed by 2-oxoglutarate dehydrogenase E1 component: ogdha (115012982), ogdhl (115019887), ogdhb (115016410). Then: 3-Carboxy-1-hydroxypropyl-ThPP + Enzyme N6-(lipoyl)lysine <=> [Dihydrolipoyllysine-residue succinyltransferase] S-succinyldihydrolipoyllysine + Thiamin diphosphate (R03316, EC 1.2.4.2). Catalysed by 2-oxoglutarate dehydrogenase E1 component: ogdha, ogdhl, ogdhb. Alternatively: 2-Oxoglutarate + Enzyme N6-(lipoyl)lysine <=> [Dihydrolipoyllysine-residue succinyltransferase] S-succinyldihydrolipoyllysine + CO2 (R01700, EC 1.2.4.2). Catalysed by 2-oxoglutarate dehydrogenase E1 component: ogdha, ogdhl, ogdhb.
5) [Dihydrolipoyllysine-residue succinyltransferase] S-succinyldihydrolipoyllysine <=> Succinyl-CoA + Enzyme N6-(dihydrolipoyl)lysine. Succinyl-CoA + Enzyme N6-(dihydrolipoyl)lysine <=> CoA + [Dihydrolipoyllysine-residue succinyltransferase] S-succinyldihydrolipoyllysine (R02570, EC 2.3.1.61). Catalysed by 2-oxoglutarate dehydrogenase E2 component (dihydrolipoamide succinyltransferase): dlst (115027779), 115003831.
6) Enzyme N6-(dihydrolipoyl)lysine <=> Enzyme N6-(lipoyl)lysine. Enzyme N6-(dihydrolipoyl)lysine + NAD+ <=> Enzyme N6-(lipoyl)lysine + NADH + H+ (R07618, EC 1.8.1.4). Catalysed by dihydrolipoyl dehydrogenase: dld (115009572).
7) Succinyl-CoA <=> Succinate. GTP + Succinate + CoA <=> GDP + Orthophosphate + Succinyl-CoA (R00432, EC 6.2.1.4). Catalysed by succinyl-CoA synthetase alpha subunit: suclg1 (115011188); succinyl-CoA synthetase beta subunit: 115008778, 115005548, 115005553. Alternatively: ITP + Succinate + CoA <=> IDP + Orthophosphate + Succinyl-CoA (R00727, EC 6.2.1.4). Catalysed by succinyl-CoA synthetase alpha subunit: suclg1; succinyl-CoA synthetase beta subunit: 115008778, 115005548, 115005553.
8) Succinate <=> Fumarate. Quinone + Succinate <=> Hydroquinone + Fumarate (R02164, EC 1.3.5.1). Catalysed by succinate dehydrogenase (ubiquinone) flavoprotein subunit: sdha (115021695); succinate dehydrogenase (ubiquinone) iron-sulfur subunit: sdhb (115008045), 115010395; succinate dehydrogenase (ubiquinone) cytochrome b560 subunit: sdhc (115021926); succinate dehydrogenase (ubiquinone) membrane anchor subunit: sdhdb (115017623).
9) Fumarate <=> (S)-Malate. (S)-Malate <=> Fumarate + H2O (R01082, EC 4.2.1.2). Catalysed by fumarate hydratase, class II: fh (115007485).
10) (S)-Malate <=> Oxaloacetate. (S)-Malate + NAD+ <=> Oxaloacetate + NADH + H+ (R00342, EC 1.1.1.37). Catalysed by malate dehydrogenase: mdh1 (115013278), mdh1ab (115020293); malate dehydrogenase: mdh2 (115021094).

[Pyruvate oxidation, pyruvate => acetyl-CoA (module M00307, complete in this genome)]
1) Pyruvate + Thiamin diphosphate => 2-(alpha-Hydroxyethyl)thiamine diphosphate. Pyruvate + Thiamin diphosphate <=> 2-(alpha-Hydroxyethyl)thiamine diphosphate + CO2 (R00014, EC 1.2.4.1). Catalysed by pyruvate dehydrogenase E1 component subunit alpha: 115018979, 115004705; pyruvate dehydrogenase E1 component subunit beta: pdhb (115008786).
2) 2-(alpha-Hydroxyethyl)thiamine diphosphate + Enzyme N6-(lipoyl)lysine <=> [Dihydrolipoyllysine-residue acetyltransferase] S-acetyldihydrolipoyllysine + Thiamin diphosphate (R03270, EC 1.2.4.1). Catalysed by pyruvate dehydrogenase E1 component subunit alpha: 115018979, 115004705; pyruvate dehydrogenase E1 component subunit beta: pdhb.
3) [Dihydrolipoyllysine-residue acetyltransferase] S-acetyldihydrolipoyllysine <=> Acetyl-CoA + Enzyme N6-(dihydrolipoyl)lysine. Acetyl-CoA + Enzyme N6-(dihydrolipoyl)lysine <=> CoA + [Dihydrolipoyllysine-residue acetyltransferase] S-acetyldihydrolipoyllysine (R02569, EC 2.3.1.12). Catalysed by pyruvate dehydrogenase E2 component (dihydrolipoyllysine-residue acetyltransferase): dlat (115018602).
- Alternative to steps 1-3: Pyruvate => Acetyl-CoA. Pyruvate + CoA + NAD+ <=> Acetyl-CoA + CO2 + NADH + H+ (R00209, EC 1.2.1.104). Catalysed by pyruvate dehydrogenase E1 component subunit alpha: 115018979, 115004705; pyruvate dehydrogenase E1 component subunit beta: pdhb; dihydrolipoyl dehydrogenase: dld; pyruvate dehydrogenase E2 component (dihydrolipoyllysine-residue acetyltransferase): dlat.
4) Enzyme N6-(dihydrolipoyl)lysine <=> Enzyme N6-(lipoyl)lysine. Reaction R07618 (dld), as in step 6 of module M00009.

[Further reactions]
- Acetyl-CoA + Oxaloacetate <=> Citrate. ATP + Citrate + CoA <=> ADP + Orthophosphate + Acetyl-CoA + Oxaloacetate (R00352, EC 2.3.3.8). Catalysed by ATP citrate (pro-S)-lyase: aclya (115012143), aclyb (115024735).
- Oxaloacetate => Phosphoenolpyruvate. GTP + Oxaloacetate <=> GDP + Phosphoenolpyruvate + CO2 (R00431, EC 4.1.1.32). Catalysed by phosphoenolpyruvate carboxykinase (GTP): pck2 (115025351), pck1 (115008379).
- Oxaloacetate => Phosphoenolpyruvate. ITP + Oxaloacetate <=> IDP + Phosphoenolpyruvate + CO2 (R00726, EC 4.1.1.32). Catalysed by phosphoenolpyruvate carboxykinase (GTP): pck2, pck1.
- Pyruvate => Oxaloacetate. ATP + Pyruvate + HCO3- <=> ADP + Orthophosphate + Oxaloacetate (R00344, EC 6.4.1.1). Catalysed by pyruvate carboxylase: pcxb (115023867).

[Compounds on the reference map, across all species]
Pyruvate; Acetyl-CoA; 2-Oxoglutarate; Oxaloacetate; Succinate; Thiamin diphosphate; Phosphoenolpyruvate; Succinyl-CoA; Fumarate; (S)-Malate; Citrate; Isocitrate; cis-Aconitate; 2-(alpha-Hydroxyethyl)thiamine diphosphate; Oxalosuccinate; 3-Carboxy-1-hydroxypropyl-ThPP; Enzyme N6-(lipoyl)lysine; Enzyme N6-(dihydrolipoyl)lysine; [Dihydrolipoyllysine-residue succinyltransferase] S-succinyldihydrolipoyllysine; [Dihydrolipoyllysine-residue acetyltransferase] S-acetyldihydrolipoyllysine

[Modules complete in this genome]
- Citrate cycle, first carbon oxidation, oxaloacetate => 2-oxoglutarate (M00010)
- Citrate cycle, second carbon oxidation, 2-oxoglutarate => oxaloacetate (M00011)
- Gluconeogenesis, oxaloacetate => fructose-6P (M00003)
- Citrate cycle (TCA cycle, Krebs cycle) (M00009)
- Pyruvate oxidation, pyruvate => acetyl-CoA (M00307)

[Related pathways]
- Glycolysis / Gluconeogenesis; Ascorbate and aldarate metabolism; Fatty acid biosynthesis; Fatty acid elongation; Fatty acid degradation; Oxidative phosphorylation; Arginine biosynthesis; Alanine, aspartate and glutamate metabolism; Valine, leucine and isoleucine degradation; Tyrosine metabolism; D-Amino acid metabolism; Glyoxylate and dicarboxylate metabolism
